FAD biosynthesis in Streptomyces abyssalis

Class: Cofactor biosynthesis. Proteins placed by automatic annotation (unreviewed entries).

Sub-pathway: FAD from FMN
Step 1 of 1: FAD synthase (EC 2.7.7.2); riboflavin kinase (EC 2.7.1.26). Genes: AN215_26610 (A0A1E7JHK1)
  FMN + ATP + H(+) = FAD + diphosphate [RHEA:17237]
  riboflavin + ATP = FMN + ADP + H(+) [RHEA:14357]
